TRNA-queuosine biosynthesis in Aquirhabdus parva

Class: tRNA modification. Proteins placed by automatic annotation (unreviewed entries).

Member: preQ1 synthase (EC 1.7.1.13). Genes: queF (HYN46_09610, A0A345P713)
  7-aminomethyl-7-carbaguanine + 2 NADP(+) = 7-cyano-7-carbaguanine + 2 NADPH + 3 H(+) [RHEA:13409]
Member: tRNA-guanosine(34) preQ1 transglycosylase (EC 2.4.2.29). Genes: tgt (HYN46_10985, A0A345P7Q9)
  7-aminomethyl-7-carbaguanine + guanosine(34) in tRNA = 7-aminomethyl-7-carbaguanosine(34) in tRNA + guanine [RHEA:24104]
Member: S-adenosylmethionine:tRNA ribosyltransferase-isomerase (EC 2.4.99.17). Genes: queA (HYN46_10980, A0A345P7Q8)
  7-aminomethyl-7-carbaguanosine(34) in tRNA + S-adenosyl-L-methionine = epoxyqueuosine(34) in tRNA + adenine + L-methionine + 2 H(+) [RHEA:32155]
Member: epoxyqueuosine reductase (EC 1.17.99.6). Genes: queG (HYN46_03945, A0A345P474)
  epoxyqueuosine(34) in tRNA + AH2 = queuosine(34) in tRNA + A + H2O [RHEA:32159]
